# RNA biosynthesis > organelle machinery > RNA polymerase activities > plastid-encoded RNA polymerase (PEP) complex > regulatory co-factor components

Organism: Durio zibethinus
Source: MapMan bin assignment (PLAZA 5.0)

RNA biosynthesis > organelle machinery > RNA polymerase activities > plastid-encoded RNA polymerase (PEP) complex > regulatory co-factor components > component TAC5 (1):
Duzib151G0475

RNA biosynthesis > organelle machinery > RNA polymerase activities > plastid-encoded RNA polymerase (PEP) complex > regulatory co-factor components > FSD2-interacting component PRDA1 (1):
Duzib138G1048

RNA biosynthesis > organelle machinery > RNA polymerase activities > plastid-encoded RNA polymerase (PEP) complex > regulatory co-factor components > component TAC7 (1):
Duzib068G0233

RNA biosynthesis > organelle machinery > RNA polymerase activities > plastid-encoded RNA polymerase (PEP) complex > regulatory co-factor components > component TAC9 (1):
- Duzib132G0390

RNA biosynthesis > organelle machinery > RNA polymerase activities > plastid-encoded RNA polymerase (PEP) complex > regulatory co-factor components > component TAC13 (2):
Duzib093G2007, Duzib106G0374

RNA biosynthesis > organelle machinery > RNA polymerase activities > plastid-encoded RNA polymerase (PEP) complex > regulatory co-factor components > component TAC15 (1):
Duzib205G0560

RNA biosynthesis > organelle machinery > RNA polymerase activities > plastid-encoded RNA polymerase (PEP) complex > regulatory co-factor components > component TAC16 (3):
Duzib150G0637, Duzib168G0134, Duzib170G1039

RNA biosynthesis > organelle machinery > RNA polymerase activities > plastid-encoded RNA polymerase (PEP) complex > regulatory co-factor components > component TAC17 (3):
- Duzib068G0256
- Duzib192G0707
- Duzib235G1216

RNA biosynthesis > organelle machinery > RNA polymerase activities > plastid-encoded RNA polymerase (PEP) complex > regulatory co-factor components > component TAC18 (1):
Duzib138G1435

RNA biosynthesis > organelle machinery > RNA polymerase activities > plastid-encoded RNA polymerase (PEP) complex > regulatory co-factor components > component PRIN2 (2):
Duzib248G1092, Duzib248G1263

Identifier: 15.6.1.2.3
Parent bin: RNA biosynthesis > organelle machinery > RNA polymerase activities > plastid-encoded RNA polymerase (PEP) complex
Child terms with annotated genes: RNA biosynthesis > organelle machinery > RNA polymerase activities > plastid-encoded RNA polymerase (PEP) complex > regulatory co-factor components > component TAC5 (1); RNA biosynthesis > organelle machinery > RNA polymerase activities > plastid-encoded RNA polymerase (PEP) complex > regulatory co-factor components > FSD2-interacting component PRDA1 (1); RNA biosynthesis > organelle machinery > RNA polymerase activities > plastid-encoded RNA polymerase (PEP) complex > regulatory co-factor components > component TAC7 (1); RNA biosynthesis > organelle machinery > RNA polymerase activities > plastid-encoded RNA polymerase (PEP) complex > regulatory co-factor components > component TAC9 (1); RNA biosynthesis > organelle machinery > RNA polymerase activities > plastid-encoded RNA polymerase (PEP) complex > regulatory co-factor components > component TAC13 (2); RNA biosynthesis > organelle machinery > RNA polymerase activities > plastid-encoded RNA polymerase (PEP) complex > regulatory co-factor components > component TAC15 (1); RNA biosynthesis > organelle machinery > RNA polymerase activities > plastid-encoded RNA polymerase (PEP) complex > regulatory co-factor components > component TAC16 (3); RNA biosynthesis > organelle machinery > RNA polymerase activities > plastid-encoded RNA polymerase (PEP) complex > regulatory co-factor components > component TAC17 (3); RNA biosynthesis > organelle machinery > RNA polymerase activities > plastid-encoded RNA polymerase (PEP) complex > regulatory co-factor components > component TAC18 (1); RNA biosynthesis > organelle machinery > RNA polymerase activities > plastid-encoded RNA polymerase (PEP) complex > regulatory co-factor components > component PRIN2 (2)
